# Nutrient uptake > nitrogen assimilation > nitrate uptake system > nitrate transporter (NRT2)

Organism: Prasinoderma coloniale
Source: MapMan bin assignment (PLAZA 5.0)

Genes assigned to this bin (3):
- PRCOL_00003049
- PRCOL_00003055
- PRCOL_00004549

Identifier: 25.1.2.5
Parent bin: Nutrient uptake > nitrogen assimilation > nitrate uptake system
